Glycolysis in Ectothiorhodosinus mongolicus

Class: Carbohydrate degradation. Proteins placed by automatic annotation (unreviewed entries).

Sub-pathway: D-glyceraldehyde 3-phosphate and glycerone phosphate from D-glucose
Step 2 of 4: glucose-6-phosphate isomerase (EC 5.3.1.9). Genes: pgi (SAMN05216526_1609, A0A1R3W401)
  alpha-D-glucose 6-phosphate = beta-D-fructose 6-phosphate [RHEA:11816]
Step 4 of 4: fructose-bisphosphate aldolase (EC 4.1.2.13). Genes: SAMN05216526_1297 (A0A1R3VZ30)
  beta-D-fructose 1,6-bisphosphate = D-glyceraldehyde 3-phosphate + dihydroxyacetone phosphate [RHEA:14729]

Sub-pathway: D-glyceraldehyde 3-phosphate from glycerone phosphate
Step 1 of 1: triose-phosphate isomerase (EC 5.3.1.1). Genes: tpiA (SAMN05216526_0528, A0A1R3VNY0)
  D-glyceraldehyde 3-phosphate = dihydroxyacetone phosphate [RHEA:18585]

Sub-pathway: pyruvate from D-glyceraldehyde 3-phosphate
Step 2 of 5: phosphoglycerate kinase (EC 2.7.2.3). Genes: pgk (SAMN05216526_1295, A0A1R3VZ51)
  (2R)-3-phosphoglycerate + ATP = (2R)-3-phospho-glyceroyl phosphate + ADP [RHEA:14801]
Step 3 of 5: phosphoglycerate mutase (2,3-diphosphoglycerate-dependent) (EC 5.4.2.11); phosphoglycerate mutase (2,3-diphosphoglycerate-independent) (EC 5.4.2.12). Genes: gpmI (SAMN05216526_1203, A0A1R3VY72)
  (2R)-2-phosphoglycerate = (2R)-3-phosphoglycerate [RHEA:15901]
Step 4 of 5: phosphopyruvate hydratase (EC 4.2.1.11). Genes: eno (SAMN05216526_0302, A0A1R3VMS9)
  (2R)-2-phosphoglycerate = phosphoenolpyruvate + H2O [RHEA:10164]
Step 5 of 5: pyruvate kinase (EC 2.7.1.40). Genes: SAMN05216526_1296 (A0A1R3VYT6)
  pyruvate + ATP = phosphoenolpyruvate + ADP + H(+) [RHEA:18157]
